Glyoxylate and dicarboxylate metabolism - Yimella sp. cx-51
KEGG pathway yim00630
Organism: Yimella sp. cx-51 (Prokaryotes > Bacteria > Actinomycetota > Yimella)
Derived from the reference map by orthology, which does not show that the pathway is active here.
Class: Metabolism > Carbohydrate metabolism

Glyoxylate cycle (module M00012, complete in this genome)
(1) Acetyl-CoA + Oxaloacetate <=> Citrate. Citrate + CoA <=> Acetyl-CoA + H2O + Oxaloacetate (R00351, EC 2.3.3.1). Catalysed by citrate synthase: J5M86_11195.
(2) Citrate <=> cis-Aconitate. Citrate <=> cis-Aconitate + H2O (R01325, EC 4.2.1.3). Catalysed by aconitate hydratase: acnA (J5M86_08600).
(3) cis-Aconitate <=> Isocitrate. Isocitrate <=> cis-Aconitate + H2O (R01900, EC 4.2.1.3). Catalysed by aconitate hydratase: acnA.
(4) Isocitrate => Glyoxylate. Isocitrate <=> Succinate + Glyoxylate (R00479, EC 4.1.3.1). Catalysed by isocitrate/methylisocitrate lyase: aceA (J5M86_05005).
(5) Acetyl-CoA + Glyoxylate <=> (S)-Malate. (S)-Malate + CoA <=> Acetyl-CoA + H2O + Glyoxylate (R00472, EC 2.3.3.9). Catalysed by malate synthase: J5M86_12135, aceB (J5M86_05000).
(6) (S)-Malate <=> Oxaloacetate. (S)-Malate + NAD+ <=> Oxaloacetate + NADH + H+ (R00342, EC 1.1.1.37). Catalysed by malate dehydrogenase: J5M86_03680.

Propanoyl-CoA metabolism, propanoyl-CoA => succinyl-CoA (module M00741, partly present)
(1) Propanoyl-CoA => (S)-Methylmalonyl-CoA. ATP + Propanoyl-CoA + HCO3- <=> ADP + Orthophosphate + (S)-Methylmalonyl-CoA (R01859, EC 6.4.1.3). Catalysed by acetyl-CoA/propionyl-CoA/long-chain acyl-CoA carboxylase, biotin carboxylase, biotin carboxyl carrier protein: J5M86_04005; propionyl-CoA/long-chain acyl-CoA carboxylase carboxyl transferase subunit: J5M86_04125.
(2) (S)-Methylmalonyl-CoA => (R)-Methylmalonyl-CoA. (R)-Methylmalonyl-CoA <=> (S)-Methylmalonyl-CoA (R02765, EC 5.1.99.1). Catalysed by methylmalonyl-CoA/ethylmalonyl-CoA epimerase: mce (J5M86_10395).
(3) (R)-Methylmalonyl-CoA <=> Succinyl-CoA (R00833, EC 5.4.99.2). Catalysed by methylmalonyl-CoA mutase: J5M86_03245, scpA (J5M86_03250).

Further reactions
  Acetyl-CoA => Acetoacetyl-CoA. 2 Acetyl-CoA <=> CoA + Acetoacetyl-CoA (R00238, EC 2.3.1.9). Catalysed by acetyl-CoA C-acetyltransferase: J5M86_12080, J5M86_03280, J5M86_10390.
  (2S)-Ethylmalonyl-CoA <=> (2R)-Ethylmalonyl-CoA (R09979, EC 5.1.99.1). Catalysed by methylmalonyl-CoA/ethylmalonyl-CoA epimerase: mce.
  Glycolate + Oxygen <=> Glyoxylate + Hydrogen peroxide (R00475, EC 1.1.3.15). Catalysed by glycolate dehydrogenase FAD-linked subunit: J5M86_05675, J5M86_07870; glycolate dehydrogenase FAD-binding subunit: J5M86_05670; glycolate dehydrogenase iron-sulfur subunit: J5M86_05665.
  Hydrogen peroxide => Oxygen. 2 Hydrogen peroxide <=> Oxygen + 2 H2O (R00009, EC 1.11.1.6). Catalysed by catalase: J5M86_14120.
  Glycine => L-Serine. 5,10-Methylenetetrahydrofolate + Glycine + H2O <=> Tetrahydrofolate + L-Serine (R00945, EC 2.1.2.1). Catalysed by glycine hydroxymethyltransferase: J5M86_00615, J5M86_10510.
  Glycine => Ammonia. Glycine + Tetrahydrofolate + NAD+ <=> 5,10-Methylenetetrahydrofolate + Ammonia + CO2 + NADH + H+ (R01221, EC 1.4.1.27). Catalysed by glycine cleavage system P protein (glycine dehydrogenase): gcvP (J5M86_07935); dihydrolipoyl dehydrogenase: lpdA (J5M86_06220), lpdA (J5M86_09055); glycine cleavage system T protein (aminomethyltransferase): gcvT (J5M86_09040); glycine cleavage system H protein: gcvH (J5M86_07960).
  Formate <=> CO2. Formate + NAD+ <=> H+ + CO2 + NADH (R00519, EC 1.17.1.9). Catalysed by formate dehydrogenase major subunit: J5M86_00405, J5M86_00410; formate dehydrogenase iron-sulfur subunit: J5M86_00415.
  2-Oxoglutarate + Glyoxylate => 2-Hydroxy-3-oxoadipate. 2-Hydroxy-3-oxoadipate + CO2 <=> 2-Oxoglutarate + Glyoxylate (R00474, EC 2.2.1.5). Catalysed by multifunctional 2-oxoglutarate metabolism enzyme: J5M86_10650.
  Glycolate => Glyoxylate. Glycolate + Acceptor <=> Glyoxylate + Reduced acceptor (R00476, EC 1.1.99.14). Catalysed by glycolate dehydrogenase FAD-linked subunit: J5M86_05675, J5M86_07870; glycolate dehydrogenase FAD-binding subunit: J5M86_05670; glycolate dehydrogenase iron-sulfur subunit: J5M86_05665.
  L-Glutamate => L-Glutamine. ATP + L-Glutamate + Ammonia <=> ADP + Orthophosphate + L-Glutamine (R00253, EC 6.3.1.2). Catalysed by glutamine synthetase: J5M86_06155, glnA (J5M86_09095).
  D-Glycerate => 2-Phospho-D-glycerate. D-Glycerate + ATP <=> 2-Phospho-D-glycerate + ADP (R08572, EC 2.7.1.165). Catalysed by glycerate 2-kinase: J5M86_13130, J5M86_08985.
  Acetate => Acetyl-CoA. ATP + Acetate + CoA <=> AMP + Diphosphate + Acetyl-CoA (R00235, EC 6.2.1.1). Catalysed by acetyl-CoA synthetase: J5M86_08690, acs (J5M86_10625).
  N-Formylderivatives => Formate. 10-Formyltetrahydrofolate + H2O <=> Formate + Tetrahydrofolate (R00944, EC 3.5.1.10). Catalysed by formyltetrahydrofolate deformylase: purU (J5M86_00640), purU (J5M86_09425).

Compounds on the reference map, across all species
Oxygen; CO2; Ammonia; Pyruvate; Acetyl-CoA; L-Glutamate; 2-Oxoglutarate; Hydrogen peroxide; Acetate; Oxaloacetate; Glycine; Succinate; Glyoxylate; Formate; L-Glutamine; L-Serine; Succinyl-CoA; Propanoyl-CoA; Glycerone phosphate; Butanoyl-CoA; (S)-Malate; Citrate; Glycolate; Hydroxypyruvate; 3-Phospho-D-glycerate; Oxalate; D-Glycerate; Glycolaldehyde; Isocitrate; Oxalyl-CoA; Acetoacetyl-CoA; cis-Aconitate; meso-Tartaric acid; 2-Phospho-D-glycerate; (S)-Methylmalonyl-CoA; Formyl-CoA; Crotonoyl-CoA; Pentanoyl-CoA; (R,R)-Tartaric acid; Dihydroxyfumarate; 2-Phosphoglycolate; 4-Hydroxy-2-oxoglutarate; 2-Hydroxy-3-oxopropanoate; D-Ribulose 1,5-bisphosphate; (R)-Methylmalonyl-CoA; Ethylene glycol; Mesaconate; 3-Ethylmalate; 3-Oxalomalate; 3-Propylmalate; Formyl phosphate; 2-Hydroxy-3-oxoadipate; 2-Hydroxy-3-oxosuccinate; trans-2,3-Epoxysuccinate; (R)-3-Hydroxybutanoyl-CoA; L-threo-3-Methylaspartate; L-Malyl-CoA; L-erythro-3-Methylmalyl-CoA; 2-Methylfumaryl-CoA; N-Formylderivatives; (2S)-Ethylmalonyl-CoA; (2S)-Methylsuccinyl-CoA; (2R)-Ethylmalonyl-CoA; D-Ribulose 1-phosphate

Modules complete in this genome
  Glyoxylate cycle (M00012)
  Glycine cleavage system (M00621)

Related pathways
  Glycolysis / Gluconeogenesis; Citrate cycle (TCA cycle); Pentose phosphate pathway; Ascorbate and aldarate metabolism; Fatty acid degradation; Purine metabolism; Alanine, aspartate and glutamate metabolism; Glycine, serine and threonine metabolism; Pyruvate metabolism; Carbon fixation by Calvin cycle; Vitamin B6 metabolism; Nitrogen metabolism
